Organism: Zea mays NC358
Source: MaizeGDB_E2P2_NC358 E2P2 pathway table (computationally predicted pathway/genome database)

Reactions in order:
1. GTP + 2 hydroxyl radical => 8-oxo-GTP + H2O (spontaneous)
2. 8-oxo-GTP + H2O => H+ + 8-oxo-GMP + diphosphate (EC 3.6.1.55)
   no enzyme is linked to this step in the database
3. dGTP + 2 hydroxyl radical => 8-oxo-dGTP + H2O (spontaneous)
4. 8-oxo-dGTP + H2O => H+ + 8-oxo-dGMP + diphosphate (EC 3.6.1.55)
   enzyme: 8-oxo-dGTP diphosphatase, encoded by Zm00037ab439330, Zm00037ab439350, Zm00037ab439360

Genes (3): Zm00037ab439330, Zm00037ab439350, Zm00037ab439360

Pathway name: oxidized GTP and dGTP detoxification

Identifier: PWY-6502
Synonyms: oxidized GTP and dGTP detoxification I; oxidized guanosine triphosphate and deoxyguanosine triphosphate detoxification I; 8-oxo-7,8-dihydro-guanosine-triphosphate and 8-oxo-7,8-dihydro-deoxyguanosine-triphosphate I
Pathway class: Metabolic Clusters; 8-oxo-GTP and 8-oxo-dGTP Detoxification
Evidence in the reference record: experimental

Summary (from the reference record of this pathway):
General background Maintenance of genomic and transcriptomic integrity is a vital goal of all organisms. Cells are often subjected to reactive oxygen species (ROS), such as hydroxyl radical, that can arise from due to oxidative stress, ionizing radiation, and certain aspects of normal cellular metabolism. These ROS can modify nucletide bases and cause problems during DNA replication and RNA transcription. This damage can occur on free nucleotides or in the context of DNA or RNA macromolecules. Organisms have evolved several strategies for trying to combat the damage that can be caused by oxidative stress, including this pathway that is involved in eliminating a source of potentially mutagenic nucleotides before they can be used for DNA replication or mRNA transcription. Oxidation of the free GTP and dGTP can occur spontaneously in cells when a hydroxyl radical attacks the C8 position of the purine base guanine [PMID 16863995]. If the 8-oxo-7,8-dihydro-2'-dGTP is incorporated into DNA, it can mispair with a C or an A and lead to G:C ->T:A or A:T -> C:G transversions respectively, although the A:T to C:G transversion seems to be more common in vivo ([PMID 1309939]). Similarly, an 8-oxo-7,8-dihydro-2'-GTP can be incorrectly incorporated opposite an adenosine residue during RNA transcription [PMID 17804481]. To prevent these errors, a Nudix hydrolase acts to remove a pyrophophate group from the oxidized nucelotides, thus, rendering them incompetent for incorporation into DNA or RNA. It is important to note that there is evidence from humans that 8-oxo-7,8-dihydro-2'-dGMP cannot be re-phosphorylated by the guanylate kinase enzyme [PMID 7819228]. Oxidized (d)GTP appears to be a potentially major source of genetic lesions. Both mutant E.coli and eukaryotes show marked increases in DNA and RNA errors when this pathway is blocked. And the errors caused by the failure of this pathway may be linked to cancer and other DNA-damage related diseases [PMID 1309939, 17804481]. About this pathway The ROS-induced steps shown in this pathway occur spontaneously. The subsequent de-toxification of the damaged free nucleotides is carried out by the members of the Nudix family of hydrolases. MutT from E.coli was the first characterized protein shown to have this protective pyrophosphatase activity [PMID 9311918]. Homologs of this protein have been functionally characterized in species as distantly related as humans [PMID 1332067], the yeast S. cerevisiae [PMID 15475388], and Arabidopsis plants [PMID 15878881, 17804481] suggesting that this is a widely conserved pathway for preventing genomic and transcriptomic errors in the presence of ROS. In humans, 8-oxo-dGMP is further degraded to 8-oxo-deoxyguanosine which can exit through the cell membrane, and end up in the urine where it is used as a diagnostic measurement of oxidative stress [PMID 7819228]. It is unclear what downstream steps are used to remove or recycle 8-oxo-GMP or 8-oxo-dGMP in other organisms.
